Cell wall organisation > pectin > homogalacturonan > modification and degradation
Oryza alta, MapMan bin assignment (PLAZA 5.0)

Identifier: 21.3.1.2
Parent bin: Cell wall organisation > pectin > homogalacturonan
Child terms with annotated genes: Cell wall organisation > pectin > homogalacturonan > modification and degradation > pectin methylesterase (75)

Cell wall organisation > pectin > homogalacturonan > modification and degradation > pectin methylesterase (75):
GWHGAZTO092869, GWHGAZTO010663, GWHGAZTO005410, GWHGAZTO052838, GWHGAZTO058616, GWHGAZTO054742, GWHGAZTO010874, GWHGAZTO048773, GWHGAZTO098985, GWHGAZTO067343, GWHGAZTO097934, GWHGAZTO045718, GWHGAZTO030815, GWHGAZTO055275, GWHGAZTO037310, GWHGAZTO002024, GWHGAZTO047194, GWHGAZTO023590, GWHGAZTO010808, GWHGAZTO065136, GWHGAZTO040291, GWHGAZTO017771, GWHGAZTO057772, GWHGAZTO093039, GWHGAZTO092490,
GWHGAZTO093167, GWHGAZTO060811, GWHGAZTO002299, GWHGAZTO047166, GWHGAZTO080478, GWHGAZTO051509, GWHGAZTO002216, GWHGAZTO081324, GWHGAZTO004005, GWHGAZTO034389, GWHGAZTO054070, GWHGAZTO079011, GWHGAZTO072749, GWHGAZTO056342, GWHGAZTO093902, GWHGAZTO058568, GWHGAZTO021133, GWHGAZTO035786, GWHGAZTO054250, GWHGAZTO054739, GWHGAZTO031740, GWHGAZTO074585, GWHGAZTO084716, GWHGAZTO002294, GWHGAZTO095357,
GWHGAZTO015477, GWHGAZTO054654, GWHGAZTO083294, GWHGAZTO029901, GWHGAZTO023680, GWHGAZTO040449, GWHGAZTO092870, GWHGAZTO029698, GWHGAZTO079376, GWHGAZTO013151, GWHGAZTO048774, GWHGAZTO020167, GWHGAZTO006273, GWHGAZTO081187, GWHGAZTO071814, GWHGAZTO004995, GWHGAZTO013150, GWHGAZTO086167, GWHGAZTO079596, GWHGAZTO008469, GWHGAZTO044966, GWHGAZTO044967, GWHGAZTO057315, GWHGAZTO045382, GWHGAZTO073864
